One subsystem of AGORA2 Bacteroides finegoldii ERR1022298, a genome-scale metabolic model of Bacteroides finegoldii ERR1022298, version 2.01: 29 reactions and 16 genes.

1. glucosamine-1-phosphate N-acetyltransferase, EC 2.3.1.157
   Acetyl-CoA + D-Glucosamine 1-phosphate → N-Acetyl-D-glucosamine 1-phosphate + Coenzyme A + proton  (cytosol)

2. glutamine synthetase (uaaAgld), EC 6.3.1.2
   ATP + Ammonium + Undecaprenyl-diphospho-N-acetylmuramoyl-(N-acetylglucosamine)-L-alanyl-D-glutamyl-L-lysyl-D-alanyl-D-alanine → ADP + proton + hydrogenphosphate + Undecaprenyl-diphospho-N-acetylmuramoyl-(N-acetylglucosamine)-L-alanyl-D-glutaminyl-L-lysyl-D-alanyl-D-alanine  (cytosol)
   Genes: ERR1022298.contigs.RAST.CDS.1934

3. phosphoglucosamine mutase, EC 5.4.2.10
   D-Glucosamine 1-phosphate ⇌ D-Glucosamine 6-phosphate  (cytosol)
   Genes: ERR1022298.contigs.RAST.CDS.2773

4. DTDP-4-Dehydrorhamnose 3, 5-Epimerase, EC 5.1.3.13
   dTDP-4-dehydro-6-deoxy-alpha-D-glucose(2-) → dTDP-4-dehydro-6-deoxy-L-mannose(2-)  (cytosol)
   Genes: ERR1022298.contigs.RAST.CDS.2209

5. myristoyl-lipoteichoic acid synthesis (n=24), linked, N-acetylglucosamine substituted, EC 2.7.8.-
   Myristoyllipoteichoic acid (n=24), linked, unsubstituted + 24 UDP-N-acetyl-alpha-D-glucosamine(2-) ⇌ 24 proton + Myristoyllipoteichoic acid (n=24), linked, N-acetyl-D-glucosamine + 24 UDP  (cytosol)
   Genes: ERR1022298.contigs.RAST.CDS.884

6. palmitoyl-lipoteichoic acid synthesis (n=24), linked, N-acetylglucosamine substituted, EC 2.7.8.-
   Palmitoyllipoteichoic acid (n=24), linked, unsubstituted + 24 UDP-N-acetyl-alpha-D-glucosamine(2-) ⇌ 24 proton + Palmitoyllipoteichoic acid (n=24), linked, N-acetyl-D-glucosamine + 24 UDP  (cytosol)
   Genes: ERR1022298.contigs.RAST.CDS.884

7. stearoyl-lipoteichoic acid synthesis (n=24), linked, N-acetylglucosamine substituted, EC 2.7.8.-
   Stearoyllipoteichoic acid (n=24), linked, unsubstituted + 24 UDP-N-acetyl-alpha-D-glucosamine(2-) ⇌ 24 proton + Stearoyllipoteichoic acid (n=24), linked, N-acetyl-D-glucosamine + 24 UDP  (cytosol)
   Genes: ERR1022298.contigs.RAST.CDS.884

8. anteisopentadecanoyl-lipoteichoic acid synthesis (n=24), linked, N-acetylglucosamine substituted, EC 2.7.8.-
   Anteisopentadecanoyllipoteichoic acid (n=24), linked, unsubstituted + 24 UDP-N-acetyl-alpha-D-glucosamine(2-) ⇌ Anteisopentadecanoyllipoteichoic acid (n=24), linked, N-acetyl-D-glucosamine + 24 proton + 24 UDP  (cytosol)
   Genes: ERR1022298.contigs.RAST.CDS.884

9. anteisoheptadecanoyl-lipoteichoic acid synthesis (n=24), linked, N-acetylglucosamine substituted, EC 2.7.8.-
   Anteisoheptadecanoyllipoteichoic acid (n=24), linked, unsubstituted + 24 UDP-N-acetyl-alpha-D-glucosamine(2-) ⇌ Anteisoheptadecanoyllipoteichoic acid (n=24), linked, N-acetyl-D-glucosamine + 24 proton + 24 UDP  (cytosol)
   Genes: ERR1022298.contigs.RAST.CDS.884

10. isotetradecanoyl-lipoteichoic acid synthesis (n=24), linked, N-acetylglucosamine substituted, EC 2.7.8.-
   Isotetradecanoyllipoteichoic acid (n=24), linked, unsubstituted + 24 UDP-N-acetyl-alpha-D-glucosamine(2-) ⇌ 24 proton + Isotetradecanoyllipoteichoic acid (n=24), linked, N-acetyl-D-glucosamine + 24 UDP  (cytosol)
   Genes: ERR1022298.contigs.RAST.CDS.884

11. isopentadecanoyl-lipoteichoic acid synthesis (n=24), linked, N-acetylglucosamine substituted, EC 2.7.8.-
   Isopentadecanoyllipoteichoic acid (n=24), linked, unsubstituted + 24 UDP-N-acetyl-alpha-D-glucosamine(2-) ⇌ 24 proton + Isopentadecanoyllipoteichoic acid (n=24), linked, N-acetyl-D-glucosamine + 24 UDP  (cytosol)
   Genes: ERR1022298.contigs.RAST.CDS.884

12. isohexadecanoyl-lipoteichoic acid synthesis (n=24), linked, N-acetylglucosamine substituted, EC 2.7.8.-
   Isohexadecanoyllipoteichoic acid (n=24), linked, unsubstituted + 24 UDP-N-acetyl-alpha-D-glucosamine(2-) ⇌ 24 proton + Isohexadecanoyllipoteichoic acid (n=24), linked, N-acetyl-D-glucosamine + 24 UDP  (cytosol)
   Genes: ERR1022298.contigs.RAST.CDS.884

13. isoheptadecanoyl-lipoteichoic acid synthesis (n=24), linked, N-acetylglucosamine substituted, EC 2.7.8.-
   Isoheptadecanoyllipoteichoic acid (n=24), linked, unsubstituted + 24 UDP-N-acetyl-alpha-D-glucosamine(2-) ⇌ 24 proton + Isoheptadecanoyllipoteichoic acid (n=24), linked, N-acetyl-D-glucosamine + 24 UDP  (cytosol)
   Genes: ERR1022298.contigs.RAST.CDS.884

14. teichuronic acid n=45 unlinked GalNAc-GlcA repeated
   45 UDP-N-acetyl-D-galactosamine(2-) + 45 UDP-D-glucuronate ⇌ 45 proton + teichuronic acid (GlcA + GalNac, 45 repeating unit) + 45 UDP + 45 UMP  (cytosol)
   Genes: unknown genes and ERR1022298.contigs.RAST.CDS.2439 and ERR1022298.contigs.RAST.CDS.698 and unknown genes

15. UDP-N-acetylenolpyruvoylglucosamine reductase, EC 1.1.1.158
   proton + Nicotinamide adenine dinucleotide phosphate - reduced + UDP-N-acetyl-3-O-(1-carboxyvinyl)-D-glucosamine → Nicotinamide adenine dinucleotide phosphate + UDP-N-acetylmuramate  (cytosol)
   Genes: ERR1022298.contigs.RAST.CDS.929

16. UDP-N-acetylmuramoyl-L-alanine synthetase, EC 6.3.2.8
   L-alanine + ATP + UDP-N-acetylmuramate → ADP + proton + hydrogenphosphate + UDP-N-acetylmuramoyl-L-alanine  (cytosol)
   Genes: ERR1022298.contigs.RAST.CDS.2383

17. UDP-N-acetylmuramoyl-L-alanyl-D-glutamate synthetase, EC 6.3.2.9
   ATP + D-Glutamate + UDP-N-acetylmuramoyl-L-alanine → ADP + proton + hydrogenphosphate + UDP-N-acetylmuramoyl-L-alanyl-D-glutamate  (cytosol)
   Genes: ERR1022298.contigs.RAST.CDS.2380

18. UDP-N-acetylmuramoyl-L-alanyl-D-glutamyl-meso-2,6-diaminopimelate synthetase, EC 6.3.2.13
   meso-2,6-Diaminoheptanedioate + ATP + UDP-N-acetylmuramoyl-L-alanyl-D-glutamate → ADP + proton + hydrogenphosphate + UDP-N-acetylmuramoyl-L-alanyl-D-gamma-glutamyl-meso-2,6-diaminopimelate  (cytosol)
   Genes: ERR1022298.contigs.RAST.CDS.2378

19. UDP-N-acetylmuramoyl-L-alanyl-D-glutamyl-meso-2,6-diaminopimeloyl-D-alanyl-D-alanine synthetase, EC 6.3.2.15
   D-Alanyl-D-alanine + ATP + UDP-N-acetylmuramoyl-L-alanyl-D-gamma-glutamyl-meso-2,6-diaminopimelate → ADP + proton + hydrogenphosphate + UDP-N-acetylmuramoyl-L-alanyl-D-glutamyl-meso-2,6-diaminopimeloyl-D-alanyl-D-alanine  (cytosol)

20. phospho-N-acetylmuramoyl-pentapeptide-transferase (meso-2,6-diaminopimelate), EC 2.7.8.13
   Undecaprenyl phosphate + UDP-N-acetylmuramoyl-L-alanyl-D-glutamyl-meso-2,6-diaminopimeloyl-D-alanyl-D-alanine → Undecaprenyl-diphospho-N-acetylmuramoyl-L-alanyl-D-glutamyl-meso-2,6-diaminopimeloyl-D-alanyl-D-alanine + UMP  (cytosol)
   Genes: ERR1022298.contigs.RAST.CDS.2379

21. UDP-N-acetylglucosamine-N-acetylmuramyl-(pentapeptide)pyrophosphoryl-undecaprenol N-acetylglucosamine transferase, EC 2.4.1.227
   UDP-N-acetyl-alpha-D-glucosamine(2-) + Undecaprenyl-diphospho-N-acetylmuramoyl-L-alanyl-D-glutamyl-meso-2,6-diaminopimeloyl-D-alanyl-D-alanine → proton + Undecaprenyl-diphospho-N-acetylmuramoyl-(N-acetylglucosamine)-L-ala-D-glu-meso-2,6-diaminopimeloyl-D-ala-D-ala + UDP  (cytosol)
   Genes: ERR1022298.contigs.RAST.CDS.2382

22. glutamine synthetase (uaagmda), EC 6.3.1.2
   ATP + Ammonium + Undecaprenyl-diphospho-N-acetylmuramoyl-(N-acetylglucosamine)-L-ala-D-glu-meso-2,6-diaminopimeloyl-D-ala-D-ala → ADP + proton + hydrogenphosphate + Undecaprenyl-diphospho-N-acetylmuramoyl-(N-acetylglucosamine)-L-alanyl-D-glutaminyl-meso-2,6-diaminopimeloyl-D-alanyl-D-alanine  (cytosol)
   Genes: ERR1022298.contigs.RAST.CDS.1934

23. Peptidoglycan subunit synthesis
   Peptidoglycan polymer (n-1 subunits) + proton + Undecaprenyl-diphospho-N-acetylmuramoyl-(N-acetylglucosamine)-L-ala-D-glu-meso-2,6-diaminopimeloyl-D-ala-D-ala → Peptidoglycan polymer (n subunits) + Carbon dioxide + Undecaprenyl diphosphate  (cytosol)
   Genes: ERR1022298.contigs.RAST.CDS.3158

24. undecaprenyl-diphosphatase, EC 3.6.1.27
   Water + Undecaprenyl diphosphate → proton + hydrogenphosphate + Undecaprenyl phosphate  (cytosol)
   Genes: ERR1022298.contigs.RAST.CDS.2573

25. UDP-N-acetylglucosamine:undecaprenylphosphate N-acetylglucosamine -1-phosphate transferase, EC 2.7.8.33
   UDP-N-acetyl-alpha-D-glucosamine(2-) + Undecaprenyl phosphate → UMP + Undecaprenyl diphospho N-acetyl-glucosamine  (cytosol)
   Genes: ERR1022298.contigs.RAST.CDS.884

26. phospho-N-acetylmuramoyl-pentapeptide-transferase (gamma-glutamate), EC 2.7.8.13
   UDP-N-acetylmuramoyl-L-alanyl-gamma-D-glutamyl-L-lysyl-D-alanyl-D-alanine + Undecaprenyl phosphate → Undecaprenyl-diphospho-N-acetylmuramoyl-L-alanyl-gamma-D-glutamyl-L-lysyl-D-alanyl-D-alanine + UMP  (cytosol)
   Genes: ERR1022298.contigs.RAST.CDS.2379

27. UDP-N-acetylglucosamine-N-acetylmuramyl-(pentapeptide)pyrophosphoryl-undecaprenol N-acetylglucosamine transferase, EC 2.4.1.227
   Undecaprenyl-diphospho-N-acetylmuramoyl-L-alanyl-gamma-D-glutamyl-L-lysyl-D-alanyl-D-alanine + UDP-N-acetyl-alpha-D-glucosamine(2-) → proton + Undecaprenyl-diphospho-N-acetylmuramoyl-(N-acetylglucosamine)-L-alanyl-gamma-D-glutamyl-L-lysyl-D-alanyl-D-alanine + UDP  (cytosol)
   Genes: ERR1022298.contigs.RAST.CDS.2382

28. glutamine synthetase (uaaGgla), EC 6.3.1.2
   ATP + Ammonium + Undecaprenyl-diphospho-N-acetylmuramoyl-(N-acetylglucosamine)-L-alanyl-gamma-D-glutamyl-L-lysyl-D-alanyl-D-alanine → ADP + proton + hydrogenphosphate + Undecaprenyl-diphospho-N-acetylmuramoyl-(N-acetylglucosamine)-L-alanyl-D-isoglutaminyl-L-lysyl-D-alanyl-D-alanine  (cytosol)
   Genes: ERR1022298.contigs.RAST.CDS.1934

29. Undecaprenyl diphosphate synthase, EC 2.5.1.31
   Farnesyl diphosphate + 8 Isopentenyl diphosphate → 8 Diphosphate + Undecaprenyl diphosphate  (cytosol)
   Genes: ERR1022298.contigs.RAST.CDS.162 or ERR1022298.contigs.RAST.CDS.340

Subsystem: Cell wall biosynthesis